One subsystem of KBase model GCF_001023575.1, a genome-scale metabolic model of Actinobacteria bacterium IMCC26256: 5 reactions and 24 genes.
The model file names no subsystems; reactions are grouped by the subsystem or pathway that their identifiers have in BiGG, VMH, KEGG or MetaCyc, so a group may be only a fragment of its pathway.

reaction | equation | compartment | EC | gene rule | PMID
3-Oxopropanoate:NAD+ oxidoreductase (decarboxylating, CoA-acetylating) | NAD + CoA + 3-Oxopropanoate <-> NADH + CO2 + Acetyl-CoA | cytosol | 1.2.1.18, 1.2.1.27 | IMCC26256_RS11110 | -
L-Alanine:3-oxopropanoate aminotransferase | L-Alanine + 3-Oxopropanoate <-> Pyruvate + beta-Alanine | cytosol | 2.6.1.18 | IMCC26256_RS11170 | -
3-aminopropanal:NAD+ oxidoreductase | NADH + 2 H+ + beta-Alanine <-> H2O + NAD + 3-Aminopropanal | cytosol | 1.2.1.-, 1.2.1.19, 1.2.1.3 | IMCC26256_RS03195 and IMCC26256_RS08620 and IMCC26256_RS06630 and IMCC26256_RS06865 and IMCC26256_RS00115 and IMCC26256_RS04410 | -
(R)-Pantoate:beta-alanine ligase (AMP-forming) | ATP + beta-Alanine + Pantoate -> PPi + AMP + 2 H+ + PAN | cytosol | 6.3.2.1 | - | -
3-Hydroxypropionyl-CoA hydro-lyase | 3-Hydroxypropanoyl-CoA <-> H2O + Acrylyl-CoA | cytosol | 4.2.1.116, 4.2.1.17 | IMCC26256_RS08205 and IMCC26256_RS06660 and IMCC26256_RS08405 and IMCC26256_RS02000 and IMCC26256_RS07820 and IMCC26256_RS01860 and IMCC26256_RS03095 and IMCC26256_RS04465 and IMCC26256_RS03885 and IMCC26256_RS08800 and IMCC26256_RS00485 and IMCC26256_RS08790 and IMCC26256_RS04455 and IMCC26256_RS04530 and IMCC26256_RS08230 and IMCC26256_RS07895 | -

Subsystem: beta-Alanine metabolism